Organism: Solanum lycopersicum
Source: MapMan bin assignment (PLAZA 5.0)

Genes assigned to this bin (2):
- Solyc10g078920.3
- LOC101245714 (thioredoxin-like 3-2, chloroplastic)

MapMan bin: Redox homeostasis > thiol-based redox regulation > thioredoxin activities > plastidial thioredoxin (WCRKC)
Identifier: 10.4.3.9
Parent bin: Redox homeostasis > thiol-based redox regulation > thioredoxin activities
